Lipid metabolism > fatty acid biosynthesis > citrate shuttle > cytosolic NAD-dependent malate dehydrogenase
Chlamydomonas reinhardtii, MapMan bin assignment (PLAZA 5.0)

Identifier: 5.1.1.3
Parent bin: Lipid metabolism > fatty acid biosynthesis > citrate shuttle

Genes assigned to this bin (1):
- CHLRE_02g145800v5 (uncharacterized protein)
